MapMan bin: Cytoskeleton organisation > plastid movement > actin stability factor (PMI1)
Species: Quercus lobata
Database: MapMan bin assignment (PLAZA 5.0)
Identifier: 20.5.4
Parent bin: Cytoskeleton organisation > plastid movement

Genes assigned to this bin (1):
- PMI1 (plastid movement impaired1)
